Monobactam biosynthesis - Trichoderma reesei RUT C-30
KEGG pathway trr00261
Organism: Trichoderma reesei RUT C-30 (Eukaryotes > Fungi > Ascomycetes > Sordariomycetes)
Derived from the reference map by orthology, which does not show that the pathway is active here.
Class: Metabolism > Biosynthesis of other secondary metabolites

Monobactams are beta-lactam antibiotics containing a monocyclic beta-lactam nucleus, which is structurally different from penicillin and cephalosporin core structures with another fused ring. This diagram shows biosynthesis of nocardicin A, a naturally occurring monobactam, via the pentapeptide formed by condensation of L-4-hydroxyphenylglycine (L-pHPG), L-arginine and L-serine. Other naturally occurring monobactams are also shown but the biosynthetic pathway is not yet fully characterized. Sulfazecin and other 3-aminomonobactamic acid derivatives are derived from serine or threonine, and tabtoxinine-beta-lactam is a phytotoxin. Aztreonam, a synthetic monobactam originally isolated as SQ 26,180 from Chromobacterium violaceum, is the first clinically used monobactam.

Reactions
L-Aspartate => 4-Phospho-L-aspartate. ATP + L-Aspartate <=> ADP + 4-Phospho-L-aspartate (R00480, EC 2.7.2.4). Catalysed by aspartate kinase: M419DRAFT_115584.
Sulfate => Adenylyl sulfate. ATP + Sulfate <=> Diphosphate + Adenylyl sulfate (R00529, EC 2.7.7.4). Catalysed by sulfate adenylyltransferase: M419DRAFT_24431.

Other genes on the map
M419DRAFT_100531: aspartate-semialdehyde dehydrogenase [K00133; EC 1.2.1.11]

Compounds on the reference map, across all species
S-Adenosyl-L-methionine; Pyruvate; L-Aspartate; Sulfate; L-Arginine; L-Serine; L-Tyrosine; L-Threonine; Adenylyl sulfate; L-Aspartate 4-semialdehyde; Isonocardicin A; 3-(4-Hydroxyphenyl)pyruvate; Nocardicin E; Nocardicin A; 4-Phospho-L-aspartate; (S)-4-Hydroxymandelate; 4-Hydroxyphenylglyoxylate; 2,3,4,5-Tetrahydrodipicolinate; N-Acetyl-L-2-amino-6-oxopimelate; L-4-Hydroxyphenylglycine; SQ 26180; Nocardicin C; Isonocardicin C; Nocardicin G; (2S,4S)-4-Hydroxy-2,3,4,5-tetrahydrodipicolinate; C20911; C20912; C20913; C20914; C20915; C20916; Tabtoxin; Tabtoxinine-beta-lactam; Isotabtoxin; Tabtoxinine-delta-lactam; N1-Acetyl-tabtoxinine-beta-lactam; Sulfazecin; MM 42842; 3alpha-Hydroxy-3-aminoacylmonobactamic acid

Related pathways
Alanine, aspartate and glutamate metabolism; Glycine, serine and threonine metabolism; Lysine biosynthesis; Phenylalanine, tyrosine and tryptophan biosynthesis
